Organism: Brassica oleracea
Source: MapMan bin assignment (PLAZA 5.0)

FLS2-BAK1 flagellin receptor complex (20):
BolC3t15478H, BolC9t60157H, BolC1t00505H, BolC8t50685H, BolC7t46409H, BolC3t12652H, BolC3t17876H, BolC3t20953H, BolC4t27338H, BolC3t15012H, BolC7t41327H, BolC2t10770H, BolC5t29330H, BolC6t38639H, BolC8t52574H, BolC2t06042H, BolC4t22411H, BolC4t23727H, BolC6t39642H, BolC9t55719H

Protein kinase (2):
BolC1t00358H BolC3t20787H

Protein kinase (5):
BolC1t05430H, BolC4t22454H, BolC4t23726H, BolC4t28206H, BolC5t34481H

MapMan bin: External stimuli response > pathogen > pattern-triggered immunity (PTI) network > bacterial elicitor response
Identifier: 26.9.1.1
Parent bin: External stimuli response > pathogen > pattern-triggered immunity (PTI) network
Child terms with annotated genes: External stimuli response > pathogen > pattern-triggered immunity (PTI) network > bacterial elicitor response > FLS2-BAK1 flagellin receptor complex (20); External stimuli response > pathogen > pattern-triggered immunity (PTI) network > bacterial elicitor response > protein kinase (BSK1) (2); External stimuli response > pathogen > pattern-triggered immunity (PTI) network > bacterial elicitor response > protein kinase (PCRK) (5)
